One subsystem of AGORA2 Clostridium lavalense NLAE zl G277, a genome-scale metabolic model of Clostridium lavalense NLAE zl G277, version 2.01: 11 reactions and 10 genes.

1. Erythrose 4-phosphate dehydrogenase, EC 1.2.1.72
   D-Erythrose 4-phosphate + H2O + NAD+ <=> 4-Phospho-D-erythronate + 2 H+ + NADH  (cytosol)
   Genes: BMY83_RS08795

2. Pyridoxine biosynthesis glutamine amidotransferase, EC 2.4.2.-
   Glyceraldehyde 3-phosphate + L-glutamine + D-ribulose 5-phosphate(2-) => L-glutamate + 3 H2O + H+ + phosphate + Pyridoxal 5-phosphate  (cytosol)

3. O-Phospho-4-hydroxy-L-threonine:2-oxoglutarate aminotransferase, EC 2.6.1.52
   L-glutamate + 2-Oxo-3-hydroxy-4-phosphobutanoate <=> 2-Oxoglutarate + O-Phospho-4-hydroxy-L-threonine  (cytosol)
   Genes: BMY83_RS17985

4. 4-Hydroxy-L-threonine synthase, EC 4.2.3.1
   H2O + O-Phospho-4-hydroxy-L-threonine => 4-Hydroxy-L-threonine + phosphate  (cytosol)
   Genes: BMY83_RS12295

5. NAD-dependent threonine 4-phosphate dehydrogenase, EC 1.1.1.262
   NAD+ + O-Phospho-4-hydroxy-L-threonine <=> 2-Amino-3-oxo-4-phosphonooxybutyrate + H+ + NADH  (cytosol)
   Genes: BMY83_RS04430 or BMY83_RS05395 or BMY83_RS07570

6. Pyridoxamine Kinase, EC 2.7.1.35
   ATP + Pyridoxamine => ADP + H+ + Pyridoxamine 5-phosphate  (cytosol)
   Genes: BMY83_RS00975 or BMY83_RS15800

7. Pyridoxamine 5-Phosphate Oxidase, EC 1.4.3.5
   H2O + O2 + Pyridoxamine 5-phosphate => Hydrogen peroxide + Ammonium + Pyridoxal 5-phosphate  (cytosol)
   Genes: BMY83_RS25645 or BMY83_RS00885

8. Pyridoxal Kinase, EC 2.7.1.35
   ATP + Pyridoxal => ADP + H+ + Pyridoxal 5-phosphate  (cytosol)
   Genes: BMY83_RS00975 or BMY83_RS15800

9. Pyridoxine Kinase, EC 2.7.1.35
   ATP + Pyridoxine => ADP + H+ + Pyridoxine 5-phosphate  (cytosol)
   Genes: BMY83_RS15800 or BMY83_RS00975

10. Pyridoxine 5-Phosphate Oxidase, EC 1.4.3.5
   O2 + Pyridoxine 5-phosphate => Hydrogen peroxide + Pyridoxal 5-phosphate  (cytosol)
   Genes: BMY83_RS25645 or BMY83_RS00885

11. pyridoxine 5-phosphate oxidase (anaerboic, EC 1.4.3.5
   NAD+ + Pyridoxine 5-phosphate => H+ + NADH + Pyridoxal 5-phosphate  (cytosol)

Subsystem: Vitamin B6 metabolism